4 hydroxyphenylacetate catabolism in Nonlabens sediminis NBRC 100970
Subsystem of EMBL GEMs Nonlabens sediminis NBRC 100970, a genome-scale metabolic model of Nonlabens sediminis NBRC 100970. It holds 5 reactions and 3 genes.
The model file names no subsystems; reactions are grouped by the subsystem or pathway that their identifiers have in BiGG, VMH, KEGG or MetaCyc, so a group may be only a fragment of its pathway.

1. 4 hydroxyphenylacetate 3 monooxygenase nadh, EC 1.14.14.9
   H+ + NADH + O2 + 4-Hydroxyphenylacetate -> H2O + NAD+ + 3-4-Dihydroxyphenylacetate  (cytosol)
   Genes: WP_085775009.1

2. 3 4 dihydroxyphenylacetate 2 3 dioxygenase, EC 1.13.11.15
   O2 + 3-4-Dihydroxyphenylacetate -> H+ + 2-Hydroxy-5-carboxymethylmuconate-Semialdehyde  (cytosol)

3. 4 carboxy 2 hydroxymuconate 6 semialdehyde dehydrogenase, EC 1.2.1.60
   H2O + NAD+ + 2-Hydroxy-5-carboxymethylmuconate-Semialdehyde -> 2 H+ + NADH + 5-Carboxymethyl-2-hydroxymuconate  (cytosol)
   Genes: WP_085775244.1

4. 5 carboxymethyl 2 hydroxymuconate delta isomerase, EC 5.3.3.10
   5-Carboxymethyl-2-hydroxymuconate -> 5-Carboxy-2-oxohept-3-enedioate  (cytosol)

5. 5 carboxy 2 oxohept 3 enedioate decarboxylation
   H+ + 5-Carboxy-2-oxohept-3-enedioate -> CO2 + 2-Hydroxyhepta-2-4-dienedioate  (cytosol)
   Genes: WP_085775086.1